Pathway: RNA polymerase - Billgrantia antri
KEGG pathway hsv03020
Organism: Billgrantia antri (Prokaryotes > Bacteria > other Gammaproteobacteria > Billgrantia)
Derived from the reference map by orthology, which does not show that the pathway is active here.
Class: Genetic Information Processing > Transcription

Genes
rpoB (HNO53_18690): DNA-directed RNA polymerase subunit beta [K03043; EC 2.7.7.6]
rpoC (HNO53_18685): DNA-directed RNA polymerase subunit beta' [K03046; EC 2.7.7.6]
rpoA (HNO53_18530): DNA-directed RNA polymerase subunit alpha [K03040; EC 2.7.7.6]
rpoZ (HNO53_21060): DNA-directed RNA polymerase subunit omega [K03060; EC 2.7.7.6]
